# Valine, leucine and isoleucine biosynthesis - Vibrio harveyi
KEGG pathway vhr00290
Organism: Vibrio harveyi (Prokaryotes > Bacteria > other Gammaproteobacteria > Vibrio)
Derived from the reference map by orthology, which does not show that the pathway is active here.
Class: Metabolism > Amino acid metabolism

## Valine/isoleucine biosynthesis, pyruvate => valine / 2-oxobutanoate => isoleucine (module M00019, complete in this genome)
(1) Pyruvate => (S)-2-Acetolactate. (S)-2-Acetolactate + CO2 <=> 2 Pyruvate (R00226, EC 2.2.1.6). Catalysed by acetolactate synthase I/II/III large subunit: AL538_09535, AL538_11270; acetolactate synthase I/III small subunit: AL538_11275; acetolactate synthase II small subunit: AL538_09540.
(2) (S)-2-Acetolactate <=> 3-Hydroxy-3-methyl-2-oxobutanoic acid (R05071, EC 1.1.1.86). Catalysed by ketol-acid reductoisomerase: AL538_09830.
(3) 3-Hydroxy-3-methyl-2-oxobutanoic acid <=> (R)-2,3-Dihydroxy-3-methylbutanoate. (R)-2,3-Dihydroxy-3-methylbutanoate + NADP+ <=> 3-Hydroxy-3-methyl-2-oxobutanoic acid + NADPH + H+ (R04440, EC 1.1.1.86). Catalysed by ketol-acid reductoisomerase: AL538_09830.
- Alternative to steps 2-3: (S)-2-Acetolactate => (R)-2,3-Dihydroxy-3-methylbutanoate. (R)-2,3-Dihydroxy-3-methylbutanoate + NADP+ <=> (S)-2-Acetolactate + NADPH + H+ (R04439, EC 1.1.1.86). Catalysed by ketol-acid reductoisomerase: AL538_09830.
(4) (R)-2,3-Dihydroxy-3-methylbutanoate => 3-Methyl-2-oxobutanoic acid. (R)-2,3-Dihydroxy-3-methylbutanoate <=> 3-Methyl-2-oxobutanoic acid + H2O (R04441, EC 4.2.1.9). Catalysed by dihydroxy-acid dehydratase: AL538_09550.
(5) 3-Methyl-2-oxobutanoic acid => L-Valine. L-Valine + 2-Oxoglutarate <=> 3-Methyl-2-oxobutanoic acid + L-Glutamate (R01214, EC 2.6.1.42). Catalysed by branched-chain amino acid aminotransferase: AL538_09545.
(6) New starting compound: 2-Oxobutanoate => (S)-2-Aceto-2-hydroxybutanoate. Pyruvate + 2-Oxobutanoate <=> (S)-2-Aceto-2-hydroxybutanoate + CO2 (R08648, EC 2.2.1.6). Catalysed by acetolactate synthase I/II/III large subunit: AL538_09535, AL538_11270; acetolactate synthase I/III small subunit: AL538_11275; acetolactate synthase II small subunit: AL538_09540.
(7) (S)-2-Aceto-2-hydroxybutanoate <=> (R)-3-Hydroxy-3-methyl-2-oxopentanoate (R05069, EC 1.1.1.86). Catalysed by ketol-acid reductoisomerase: AL538_09830.
(8) (R)-3-Hydroxy-3-methyl-2-oxopentanoate <=> (R)-2,3-Dihydroxy-3-methylpentanoate. (R)-2,3-Dihydroxy-3-methylpentanoate + NADP+ <=> (R)-3-Hydroxy-3-methyl-2-oxopentanoate + NADPH + H+ (R05068, EC 1.1.1.86). Catalysed by ketol-acid reductoisomerase: AL538_09830.
(9) (R)-2,3-Dihydroxy-3-methylpentanoate => (S)-3-Methyl-2-oxopentanoic acid. (R)-2,3-Dihydroxy-3-methylpentanoate <=> (S)-3-Methyl-2-oxopentanoic acid + H2O (R05070, EC 4.2.1.9). Catalysed by dihydroxy-acid dehydratase: AL538_09550.
(10) (S)-3-Methyl-2-oxopentanoic acid => L-Isoleucine. L-Isoleucine + 2-Oxoglutarate <=> (S)-3-Methyl-2-oxopentanoic acid + L-Glutamate (R02199, EC 2.6.1.42). Catalysed by branched-chain amino acid aminotransferase: AL538_09545.

## Leucine biosynthesis, 2-oxoisovalerate => 2-oxoisocaproate (module M00432, complete in this genome)
(1) 3-Methyl-2-oxobutanoic acid + Acetyl-CoA => alpha-Isopropylmalate. alpha-Isopropylmalate + CoA <=> Acetyl-CoA + 3-Methyl-2-oxobutanoic acid + H2O (R01213, EC 2.3.3.13). Catalysed by 2-isopropylmalate synthase: AL538_11240.
(2) alpha-Isopropylmalate <=> (2R,3S)-3-Isopropylmalate. alpha-Isopropylmalate <=> 2-Isopropylmaleate + H2O (R03968, EC 4.2.1.33). Catalysed by 3-isopropylmalate/(R)-2-methylmalate dehydratase large subunit: leuC (AL538_11230); 3-isopropylmalate/(R)-2-methylmalate dehydratase small subunit: leuD (AL538_11225). Then: (2R,3S)-3-Isopropylmalate <=> 2-Isopropylmaleate + H2O (R04001, EC 4.2.1.33). Catalysed by 3-isopropylmalate/(R)-2-methylmalate dehydratase large subunit: leuC; 3-isopropylmalate/(R)-2-methylmalate dehydratase small subunit: leuD.
(3) (2R,3S)-3-Isopropylmalate => 4-Methyl-2-oxopentanoate. (2R,3S)-3-Isopropylmalate + NAD+ <=> (2S)-2-Isopropyl-3-oxosuccinate + NADH + H+ (R04426, EC 1.1.1.85). Catalysed by 3-isopropylmalate dehydrogenase: leuB (AL538_11235). Then: 4-Methyl-2-oxopentanoate + CO2 <=> (2S)-2-Isopropyl-3-oxosuccinate (R01652). Non-enzymatic.

## Isoleucine biosynthesis, pyruvate => 2-oxobutanoate (module M00535, partly present)
(1) Pyruvate => (R)-2-Methylmalate. Reaction R07399. No gene is listed for this step.
(2) (R)-2-Methylmalate => 2-Methylmaleate. (R)-2-Methylmalate <=> 2-Methylmaleate + H2O (R03896, EC 4.2.1.35). Catalysed by 3-isopropylmalate/(R)-2-methylmalate dehydratase large subunit: leuC; 3-isopropylmalate/(R)-2-methylmalate dehydratase small subunit: leuD.
(3) 2-Methylmaleate => D-erythro-3-Methylmalate. 2-Methylmaleate + H2O <=> D-erythro-3-Methylmalate (R03898, EC 4.2.1.35). Catalysed by 3-isopropylmalate/(R)-2-methylmalate dehydratase large subunit: leuC; 3-isopropylmalate/(R)-2-methylmalate dehydratase small subunit: leuD.
(4) D-erythro-3-Methylmalate => 2-Oxobutanoate. 2-Oxobutanoate + CO2 + NADH + H+ <=> D-erythro-3-Methylmalate + NAD+ (R00994, EC 1.1.1.85). Catalysed by 3-isopropylmalate dehydrogenase: leuB.

## Further reactions
- L-Threonine => 2-Oxobutanoate. L-Threonine <=> 2-Oxobutanoate + Ammonia (R00996, EC 4.3.1.19). Catalysed by threonine dehydratase: ilvA (AL538_09555).
- 3-Methyl-2-oxobutanoic acid <=> L-Valine. L-Valine + Pyruvate <=> 3-Methyl-2-oxobutanoic acid + L-Alanine (R01215, EC 2.6.1.66). Catalysed by valine--pyruvate aminotransferase: AL538_09715; alanine-synthesizing transaminase: AL538_14300.
- L-Leucine <=> 4-Methyl-2-oxopentanoate. L-Leucine + 2-Oxoglutarate <=> 4-Methyl-2-oxopentanoate + L-Glutamate (R01090, EC 2.6.1.42). Catalysed by branched-chain amino acid aminotransferase: AL538_09545.

## Modules complete in this genome
- Valine/isoleucine biosynthesis, pyruvate => valine / 2-oxobutanoate => isoleucine (M00019)
- Isoleucine biosynthesis, threonine => 2-oxobutanoate => isoleucine (M00570)
- Leucine biosynthesis, 2-oxoisovalerate => 2-oxoisocaproate (M00432)
